Organism: Setaria viridis
Source: MapMan bin assignment (PLAZA 5.0)

Genes assigned to this bin (5):
- LOC117843811 (ubiquitin carboxyl-terminal hydrolase 2)
- LOC117860693 (ubiquitin carboxyl-terminal hydrolase 27)
- LOC117860760 (ubiquitin carboxyl-terminal hydrolase 2)
- LOC117861169 (ubiquitin carboxyl-terminal hydrolase 2)
- LOC117861440 (uncharacterized LOC117861440)

MapMan bin: Protein homeostasis > ubiquitin-proteasome system > ubiquitin-fold protein deconjugation > ubiquitin deconjugation > UBP deubiquitinase activities > deubiquitinase (UBP1-2)
Identifier: 19.2.3.1.1.1
Parent bin: Protein homeostasis > ubiquitin-proteasome system > ubiquitin-fold protein deconjugation > ubiquitin deconjugation > UBP deubiquitinase activities
